Organism: Helianthus annuus
Source: MapMan bin assignment (PLAZA 5.0)

Genes assigned to this bin (12):
HanXRQChr01g0028361, HanXRQChr01g0028371, HanXRQChr02g0041441, HanXRQChr03g0072201, HanXRQChr11g0351071, HanXRQChr11g0351081, HanXRQChr11g0351091, HanXRQChr15g0470491, HanXRQChr16g0521711, HanXRQChr16g0521781, HanXRQChr16g0521841, HanXRQChr16g0522161

MapMan bin: Protein modification > phosphorylation > protein aspartate phosphatase superfamily > FCP phosphatase families > subcluster I phosphatase
Identifier: 18.4.26.1.7
Parent bin: Protein modification > phosphorylation > protein aspartate phosphatase superfamily > FCP phosphatase families
